Protein lipoylation via exogenous pathway in Neobacillus bataviensis

Class: Protein modification. Proteins placed by automatic annotation (unreviewed entries).

Sub-pathway: protein N(6)-(lipoyl)lysine from lipoate
Step 1 of 2: lipoate--protein ligase (EC 6.3.1.20). Genes: FB550_11457 (A0A561CRA9)
  L-lysyl-[lipoyl-carrier protein] + (R)-lipoate + ATP = N(6)-[(R)-lipoyl]-L-lysyl-[lipoyl-carrier protein] + AMP + diphosphate + H(+) [RHEA:49288]
